AMP biosynthesis via de novo pathway in Phytophthora sojae strain P6497

Class: Purine metabolism. Proteins placed by automatic annotation (unreviewed entries).

Sub-pathway: AMP from IMP
Step 1 of 2: adenylosuccinate synthase (EC 6.3.4.4). Genes: PHYSODRAFT_347172 (G4ZSJ0), PHYSODRAFT_347173 (G4ZSJ1)
  IMP + L-aspartate + GTP = N(6)-(1,2-dicarboxyethyl)-AMP + GDP + phosphate + 2 H(+) [RHEA:15753]
Step 2 of 2: adenylosuccinate lyase (EC 4.3.2.2). Genes: PHYSODRAFT_325085 (G4YZ54)
  N(6)-(1,2-dicarboxyethyl)-AMP = fumarate + AMP [RHEA:16853]
  (2S)-2-[5-amino-1-(5-phospho-beta-D-ribosyl)imidazole-4-carboxamido]succinate = 5-amino-1-(5-phospho-beta-D-ribosyl)imidazole-4-carboxamide + fumarate [RHEA:23920]
